# Photosynthesis > photophosphorylation > photosystem I > LHC-I complex > component LHCa1

Organism: Tarenaya hassleriana
Source: MapMan bin assignment (PLAZA 5.0)

Genes assigned to this bin (1):
- THA.LOC104824586

Identifier: 1.1.4.1.1
Parent bin: Photosynthesis > photophosphorylation > photosystem I > LHC-I complex
